Chorismate biosynthesis in Pandoraea faecigallinarum

Class: Metabolic intermediate biosynthesis. Proteins placed by automatic annotation (unreviewed entries).

Sub-pathway: chorismate from D-erythrose 4-phosphate and phosphoenolpyruvate
Step 1 of 7: 3-deoxy-7-phosphoheptulonate synthase (EC 2.5.1.54). Genes: AB870_06720 (A0A0H3WP43)
  D-erythrose 4-phosphate + phosphoenolpyruvate + H2O = 7-phospho-2-dehydro-3-deoxy-D-arabino-heptonate + phosphate [RHEA:14717]
Step 2 of 7: 3-dehydroquinate synthase (EC 4.2.3.4). Genes: aroB (AB870_09640, A0A0H3WR64)
  7-phospho-2-dehydro-3-deoxy-D-arabino-heptonate = 3-dehydroquinate + phosphate [RHEA:21968]
Step 3 of 7: 3-dehydroquinate dehydratase (EC 4.2.1.10). Genes: aroQ (AB870_08310, A0A0H3WR67)
  3-dehydroquinate = 3-dehydroshikimate + H2O [RHEA:21096]
Step 4 of 7: shikimate dehydrogenase (NADP(+)) (EC 1.1.1.25). Genes: aroE (AB870_08270, A0A0H3WU15)
  shikimate + NADP(+) = 3-dehydroshikimate + NADPH + H(+) [RHEA:17737]
Step 5 of 7: shikimate kinase (EC 2.7.1.71). Genes: aroK (AB870_04240, A0A0H3WSH7), aroK (AB870_00180, A0A0H3X0M0)
  shikimate + ATP = 3-phosphoshikimate + ADP + H(+) [RHEA:13121]
Step 6 of 7: 3-phosphoshikimate 1-carboxyvinyltransferase (EC 2.5.1.19). Genes: aroA (AB870_17380, A0A0H3WTH0)
  3-phosphoshikimate + phosphoenolpyruvate = 5-O-(1-carboxyvinyl)-3-phosphoshikimate + phosphate [RHEA:21256]
Step 7 of 7: chorismate synthase (EC 4.2.3.5). Genes: aroC (AB870_01770, A0A0H3WN61)
  5-O-(1-carboxyvinyl)-3-phosphoshikimate = chorismate + phosphate [RHEA:21020]
